Lipoprotein biosynthesis (diacylglyceryl transfer) in Streptomyces marianii

Class: Protein modification. Proteins placed by automatic annotation (unreviewed entries).

Member: phosphatidylglycerol--prolipoprotein diacylglyceryl transferase (EC 2.5.1.145). Genes: lgt (FEF34_29590, A0A5R9E9I5)
  L-cysteinyl-[prolipoprotein] + a 1,2-diacyl-sn-glycero-3-phospho-(1'-sn-glycerol) = an S-1,2-diacyl-sn-glyceryl-L-cysteinyl-[prolipoprotein] + sn-glycerol 1-phosphate + H(+) [RHEA:56712]
